RNA polymerase - Staphylococcus edaphicus
KEGG pathway seda03020
Organism: Staphylococcus edaphicus (Prokaryotes > Bacteria > Bacilli > Staphylococcus)
Projected from a reference pathway through KEGG orthologs, so not all of it need apply to this organism.
Class: Genetic Information Processing > Transcription

Genes
  rpoB (MNY58_11915): DNA-directed RNA polymerase subunit beta [K03043; EC 2.7.7.6]
  rpoC (MNY58_11910): DNA-directed RNA polymerase subunit beta' [K03046; EC 2.7.7.6]
  MNY58_03670: DNA-directed RNA polymerase subunit alpha [K03040; EC 2.7.7.6]
  rpoZ (MNY58_08575): DNA-directed RNA polymerase subunit omega [K03060; EC 2.7.7.6]
  rpoE (MNY58_04060): DNA-directed RNA polymerase subunit delta [K03048]
